# O-Antigen nucleotide sugar biosynthesis - Parasphaerochaeta coccoides
KEGG pathway scc00541
Organism: Parasphaerochaeta coccoides (Prokaryotes > Bacteria > Spirochaetota > Parasphaerochaeta)
Projected from a reference pathway through KEGG orthologs, so not all of it need apply to this organism.
Class: Metabolism > Glycan biosynthesis and metabolism

[Reactions]
Sedoheptulose 7-phosphate <=> D-glycero-beta-D-manno-Heptose 7-phosphate (R05645, EC 5.3.1.28). Catalysed by D-sedoheptulose 7-phosphate isomerase: Spico_1623.
dTDP-glucose => dTDP-4-oxo-6-deoxy-D-glucose. dTDP-glucose <=> dTDP-4-oxo-6-deoxy-D-glucose + H2O (R06513, EC 4.2.1.46). Catalysed by dTDP-glucose 4,6-dehydratase: Spico_1254.
Sedoheptulose 7-phosphate <=> D-glycero-alpha-D-manno-Heptose 7-phosphate (R09769, EC 5.3.1.28). Catalysed by D-sedoheptulose 7-phosphate isomerase: Spico_1623.
